# glysoja_015484 targets

Organism: Glycine soja
Source: PlantRegMap
Method: promoter motif matches that lie in conserved elements or pass the FunTFBS conservation filter

Targets with a functional binding site (FunTFBS) (32):
glysoja_000430, glysoja_000438, glysoja_003210, glysoja_003690, glysoja_004279, glysoja_006136, glysoja_008543, glysoja_009058, glysoja_010510, glysoja_010597, glysoja_010687, glysoja_014099, glysoja_016391, glysoja_021249, glysoja_024653, glysoja_024899, glysoja_025645, glysoja_027214, glysoja_027674, glysoja_029670, glysoja_030110, glysoja_032129, glysoja_033621, glysoja_033781, glysoja_033919,
glysoja_034507, glysoja_037606, glysoja_037811, glysoja_040122, glysoja_040287, glysoja_042123, glysoja_045324

Targets with a motif in a conserved element (96):
glysoja_000489, glysoja_000933, glysoja_001258, glysoja_002017, glysoja_002119, glysoja_002625, glysoja_002646, glysoja_002940, glysoja_003014, glysoja_003160, glysoja_003256, glysoja_003485, glysoja_003744, glysoja_003896, glysoja_004123, glysoja_005036, glysoja_005596, glysoja_007746, glysoja_007974, glysoja_009125, glysoja_009574, glysoja_010076, glysoja_010252, glysoja_010528, glysoja_010910,
glysoja_011190, glysoja_011584, glysoja_011743, glysoja_012338, glysoja_012784, glysoja_012785, glysoja_012830, glysoja_014047, glysoja_014101, glysoja_014108, glysoja_015142, glysoja_016106, glysoja_016876, glysoja_017062, glysoja_017485, glysoja_019006, glysoja_019616, glysoja_020330, glysoja_020611, glysoja_020666, glysoja_021105, glysoja_022113, glysoja_022290, glysoja_022303, glysoja_023946,
glysoja_024630, glysoja_025281, glysoja_025781, glysoja_026436, glysoja_026822, glysoja_026945, glysoja_027278, glysoja_029056, glysoja_029060, glysoja_029219, glysoja_030815, glysoja_031001, glysoja_032309, glysoja_032744, glysoja_034437, glysoja_034486, glysoja_035160, glysoja_035690, glysoja_036372, glysoja_036611, glysoja_036695, glysoja_036958, glysoja_037374, glysoja_037747, glysoja_038425,
glysoja_038435, glysoja_038842, glysoja_040799, glysoja_041245, glysoja_041624, glysoja_041940, glysoja_042183, glysoja_042307, glysoja_042798, glysoja_043528, glysoja_043591, glysoja_044377, glysoja_045601, glysoja_046733, glysoja_046931, glysoja_047545, glysoja_047984, glysoja_048625, glysoja_049562, glysoja_049588, glysoja_049650
